Organism: Candidatus Nitrosotenuis cloacae SAT1, genome GCF_000955905.1 (Nitrososphaerota); 5 of 8 orthologous groups of one pathway present.

- MET3, Sulfate adenylyltransferase small subunit (COG2046; EC 2.7.7.4): SU86_RS00245 (WP_048186709.1, 376 aa)
- CysC, Adenylylsulfate kinase (COG0529; EC 2.7.1.25): SU86_RS00120 (WP_082096030.1, 170 aa)
- CysH, Phosphoadenylyl sulfate (PAPS) reductase (COG0175; EC 1.8.4.8): SU86_RS00240 (WP_048186707.1, 237 aa)
- CysI, Sulfite reductase beta subunit (hemoprotein) (COG0155; EC 1.8.1.2): SU86_RS05850 (WP_236687781.1, 543 aa)
- CysK, Cysteine synthase (COG0031; EC 2.5.1.47): SU86_RS05880 (WP_048188155.1, 331 aa)
Not found in this genome: CysN (COG2895), CysJ (COG0369), CysE (COG1045)

Pathway or system: Cysteine biosynthesis.
